Pathway: Caprolactam degradation - Streptomyces hawaiiensis
KEGG pathway shaw00930
Organism: Streptomyces hawaiiensis (Prokaryotes > Bacteria > Actinomycetota > Streptomyces)
Projected from a reference pathway through KEGG orthologs, so not all of it need apply to this organism.
Only part of this genome's gene assignments is listed here.
Class: Metabolism > Xenobiotics biodegradation and metabolism

Reactions
  5-Carboxy-2-pentenoyl-CoA => (3S)-3-Hydroxyadipyl-CoA. 5-Carboxy-2-pentenoyl-CoA + H2O <=> (3S)-3-Hydroxyadipyl-CoA (R06942, EC 4.2.1.17). Catalysed by enoyl-CoA hydratase: CEB94_28520; 3-hydroxyacyl-CoA dehydrogenase / enoyl-CoA hydratase / 3-hydroxybutyryl-CoA epimerase: CEB94_35440.
  (3S)-3-Hydroxyadipyl-CoA => 3-Oxoadipyl-CoA. (3S)-3-Hydroxyadipyl-CoA + NAD+ <=> 3-Oxoadipyl-CoA + NADH + H+ (R06941, EC 1.1.1.35). Catalysed by 3-hydroxyacyl-CoA dehydrogenase / enoyl-CoA hydratase / 3-hydroxybutyryl-CoA epimerase: CEB94_35440.
